# DNA damage response > nucleotide excision repair (NER) > multi-functional TFIIh complex > core module > subunit TFB5

Organism: Zea mays
Source: MapMan bin assignment (PLAZA 5.0)

Genes assigned to this bin (1):
- Zm00001eb267070

Identifier: 14.6.3.2.7
Parent bin: DNA damage response > nucleotide excision repair (NER) > multi-functional TFIIh complex > core module
